Pyruvate metabolism in Streptococcus timonensis CSUR P2915
Subsystem of AGORA2 Streptococcus timonensis CSUR P2915, a genome-scale metabolic model of Streptococcus timonensis CSUR P2915, version 2.01. It holds 15 reactions and 15 genes.

- Acetaldehyde + Coenzyme A + Nicotinamide adenine dinucleotide <-> Acetyl-CoA + proton + Nicotinamide adenine dinucleotide - reduced in the cytosol. acetaldehyde dehydrogenase (acetylating) (EC 1.2.1.10), encoded by BQ2679_RS00340 or (BQ2679_RS10330 or BQ2679_RS00340).
- Acetyl-CoA + Carboxybiotin-carboxyl-carrier protein -> Holocarboxylase (biotin covalent bound to Lys residue of apoC) + Malonyl-CoA in the cytosol. Acetyl-CoA:carbon-dioxide ligase (ADP-forming) (EC 6.4.1.2), encoded by BQ2679_RS03965 and BQ2679_RS03970.
- Acetyl-CoA + hydrogenphosphate <-> Acetyl phosphate + Coenzyme A in the cytosol. phosphotransacetylase (EC 2.3.1.8), encoded by BQ2679_RS07335.
- Acetate + ATP <-> Acetyl phosphate + ADP in the cytosol. acetate kinase (EC 2.7.2.1), encoded by BQ2679_RS04390.
- Acetyl phosphate + Water -> Acetate + proton + hydrogenphosphate in the cytosol. acylphosphatase (2) (EC 3.6.1.7), encoded by BQ2679_RS03425.
- D-Glyceraldehyde + proton + Nicotinamide adenine dinucleotide - reduced <-> Glycerol + Nicotinamide adenine dinucleotide in the cytosol. alcohol dehydrogenase (glycerol) (EC 1.1.1.1), encoded by BQ2679_RS10330 or BQ2679_RS00340.
- proton + Nicotinamide adenine dinucleotide - reduced + Propanal <-> Nicotinamide adenine dinucleotide + 1-Propanol in the cytosol. alcohol dehydrogenase Propanal, encoded by BQ2679_RS00340 or BQ2679_RS10330.
- Reduced glutathione + methylglyoxal -> (R)-S-lactoylglutathionate(1-) in the cytosol. Lactoylglutathione Lyase (EC 4.4.1.5), encoded by BQ2679_RS09180.
- L-lactate + Ubiquinone-8 -> Pyruvate + Ubiquinol-8 in the cytosol. L-Lactate dehydrogenase (ubiquinone) (EC 1.1.2.3), encoded by BQ2679_RS07770.
- 2-Oxobutanoate + proton + Pyruvate -> (S)-2-Aceto-2-hydroxybutanoate + Carbon dioxide in the cytosol. 2-aceto-2-hydroxybutanoate synthase (EC 2.2.1.6), encoded by BQ2679_RS04090 or BQ2679_RS04095.
- Coenzyme A + Pyruvate -> Acetyl-CoA + Formate in the cytosol. pyruvate formate lyase (EC 2.3.1.54), encoded by BQ2679_RS04140.
- proton + O2 + hydrogenphosphate + Pyruvate -> Acetyl phosphate + Carbon dioxide + Hydrogen peroxide in the cytosol. pyruvate oxidase (EC 1.2.3.3), encoded by BQ2679_RS04860.
- L-lactate + Menaquinone 8 -> Menaquinol 8 + Pyruvate in the cytosol. L-Lactate dehydrogenase (menaquinone) (EC 1.1.2.3), encoded by BQ2679_RS07770.
- proton + Oxaloacetate + hydrogenphosphate <-> Carbon dioxide + Water + Phosphoenolpyruvate in the cytosol. phosphoenolpyruvate carboxylase, reversible (EC 4.1.1.31), encoded by BQ2679_RS06765.
- glycerone + Phosphoenolpyruvate -> Dihydroxyacetone phosphate + Pyruvate in the cytosol. Dihydroxyacetone phosphotransferase (EC 2.7.1.121), encoded by BQ2679_RS07545.